Organism: Rattus norvegicus (translated from human by orthology)

Regulation collected from pathway and interaction resources:
- A0A0G2JSI8 regulates transcription of [this gene product] [HTRIdb; PMID 20610535]

Target: Mfsd2b
Identifier: D4A482